Organism: Emergencia timonensis. Proteins placed by automatic annotation (unreviewed entries).

Sub-pathway: L-homoserine from L-aspartate
Step 1 of 3: aspartate kinase (EC 2.7.2.4). Genes: DW099_16485 (A0A415DVX4)
  L-aspartate + ATP = 4-phospho-L-aspartate + ADP [RHEA:23776]
Step 3 of 3: homoserine dehydrogenase (EC 1.1.1.3). Genes: DW099_14165 (A0A415DYV7), DW099_06250 (A0A415E360), DW099_06770 (A0A415E395), DW099_02425 (A0A415E6U0), DW099_05005 (A0A415E7Y8)
  L-homoserine + NADP(+) = L-aspartate 4-semialdehyde + NADPH + H(+) [RHEA:15761]

Sub-pathway: L-methionine from L-homocysteine (MetH route)
Step 1 of 1: methionine synthase (EC 2.1.1.13). Genes: DW099_08000 (A0A415E3Z9)
  (6S)-5-methyl-5,6,7,8-tetrahydrofolate + L-homocysteine = (6S)-5,6,7,8-tetrahydrofolate + L-methionine [RHEA:11172]

Sub-pathway: O-acetyl-L-homoserine from L-homoserine
Step 1 of 1: homoserine O-acetyltransferase (EC 2.3.1.31). Genes: metAA (DW099_04225, A0A415E7R9)
  L-homoserine + acetyl-CoA = O-acetyl-L-homoserine + CoA [RHEA:13701]

Pathway: L-methionine biosynthesis via de novo pathway (amino-acid biosynthesis) in Emergencia timonensis.
